Pathway: Propanoate metabolism - Campylobacter curvus
KEGG pathway ccv00640
Organism: Campylobacter curvus (Prokaryotes > Bacteria > Campylobacterota > Campylobacter)
Projected from a reference pathway through KEGG orthologs, so not all of it need apply to this organism.
Class: Metabolism > Carbohydrate metabolism

[Reactions]
* (Z)-But-2-ene-1,2,3-tricarboxylate <=> (2S,3R)-3-Hydroxybutane-1,2,3-tricarboxylate. (2S,3R)-3-Hydroxybutane-1,2,3-tricarboxylate <=> (Z)-But-2-ene-1,2,3-tricarboxylate + H2O (R04425, EC 4.2.1.99). Catalysed by aconitate hydratase 2 / 2-methylisocitrate dehydratase: acnB (CCV52592_1414).
* Propanoyl phosphate <=> Propanoyl-CoA. Propanoyl-CoA + Orthophosphate <=> Propanoyl phosphate + CoA (R00921, EC 2.3.1.8). Catalysed by phosphate acetyltransferase: pta (CCV52592_1159).
* Propanoate <=> Propanoyl phosphate. ATP + Propanoate <=> ADP + Propanoyl phosphate (R01353, EC 2.7.2.1). Catalysed by acetate kinase: ackA (CCV52592_1158).
* Acetyl-CoA => Malonyl-CoA. ATP + Acetyl-CoA + HCO3- <=> ADP + Orthophosphate + Malonyl-CoA (R00742, EC 6.4.1.2). Catalysed by acetyl-CoA carboxylase, biotin carboxylase subunit: accC (CCV52592_0550); acetyl-CoA carboxylase carboxyl transferase subunit alpha: accA (CCV52592_1910); acetyl-CoA carboxylase carboxyl transferase subunit beta: accD (CCV52592_1756); acetyl-CoA carboxylase biotin carboxyl carrier protein: accB (CCV52592_0551).
* Succinate <=> Succinyl-CoA. ATP + Succinate + CoA <=> ADP + Orthophosphate + Succinyl-CoA (R00405, EC 6.2.1.5). Catalysed by succinyl-CoA synthetase alpha subunit: sucD (CCV52592_1881); succinyl-CoA synthetase beta subunit: sucC (CCV52592_1882).

[Compounds on the reference map, across all species]
Acetyl-CoA; Succinate; Thiamin diphosphate; Malonyl-CoA; Succinyl-CoA; beta-Alanine; Propanoyl-CoA; 2-Oxobutanoate; Glycerone phosphate; Propanoate; (S)-Lactate; 3-Oxopropanoate; (S)-Lactaldehyde; Propanal; Acrylic acid; Methylglyoxal; Propane-1,2-diol; (S)-Methylmalonyl-CoA; Propynoate; Lactoyl-CoA; Propenoyl-CoA; 3-Hydroxypropanoate; (R)-Methylmalonyl-CoA; Methylmalonate; 2-Methylcitrate; beta-Alanyl-CoA; Propanoyl phosphate; (Z)-But-2-ene-1,2,3-tricarboxylate; (2S,3R)-3-Hydroxybutane-1,2,3-tricarboxylate; Hydroxyacetone; 3-Hydroxypropionyl-CoA; Propane-1-ol; Propionyladenylate; 2-Hydroxybutanoic acid; 3-Oxopropionyl-CoA; (S)-Methylmalonate semialdehyde; Enzyme N6-(lipoyl)lysine; Enzyme N6-(dihydrolipoyl)lysine; 2-(alpha-Hydroxypropyl)thiamine diphosphate; Enzyme N6-(S-propyldihydrolipoyl)lysine; 2-Methyl-trans-aconitate

[Related pathways]
* Glycolysis / Gluconeogenesis; Citrate cycle (TCA cycle); Glycine, serine and threonine metabolism; Cysteine and methionine metabolism; Valine, leucine and isoleucine degradation; beta-Alanine metabolism; Pyruvate metabolism; C5-Branched dibasic acid metabolism; Pantothenate and CoA biosynthesis
